Organism: Steatornis caripensis. Proteins placed by automatic annotation (unreviewed entries).

Sub-pathway: XMP from IMP
Step 1 of 1: IMP dehydrogenase (EC 1.1.1.205). Genes: Impdh2 (STECAR_R14601, A0A7K6X0C0)
  IMP + NAD(+) + H2O = XMP + NADH + H(+) [RHEA:11708]

Pathway: XMP biosynthesis via de novo pathway (purine metabolism) in Steatornis caripensis.
